Fatty acid biosynthesis in Novosphingobium fluoreni

Class: Lipid metabolism. Proteins placed by automatic annotation (unreviewed entries).

Member: enoyl-[acyl-carrier-protein] reductase (NADH) (EC 1.3.1.9). Genes: GGR39_000618 (A0A7W6BW20)
  a 2,3-saturated acyl-[ACP] + NAD(+) = a (2E)-enoyl-[ACP] + NADH + H(+) [RHEA:10240]
Member: beta-ketoacyl-[acyl-carrier-protein] synthase III (EC 2.3.1.180). Genes: fabH (GGR39_001592, A0A7W6C7Q6)
  malonyl-[ACP] + acetyl-CoA + H(+) = 3-oxobutanoyl-[ACP] + CO2 + CoA [RHEA:12080]
Member: 3-oxoacyl-[acyl-carrier-protein] reductase (EC 1.1.1.100). Genes: GGR39_001482 (A0A7W6BZP9)
  a (3R)-hydroxyacyl-[ACP] + NADP(+) = a 3-oxoacyl-[ACP] + NADPH + H(+) [RHEA:17397]
Member: beta-ketoacyl-[acyl-carrier-protein] synthase I (EC 2.3.1.41); beta-ketoacyl-[acyl-carrier-protein] synthase II (EC 2.3.1.179). Genes: GGR39_001098 (A0A7W6BWY5)
  a fatty acyl-[ACP] + malonyl-[ACP] + H(+) = a 3-oxoacyl-[ACP] + holo-[ACP] + CO2 [RHEA:22836]
  (9Z)-hexadecenoyl-[ACP] + malonyl-[ACP] + H(+) = 3-oxo-(11Z)-octadecenoyl-[ACP] + holo-[ACP] + CO2 [RHEA:55040]
Other members. Genes: acpP (GGR39_001097, A0A7W6BZ12), GGR39_000360 (A0A7W6FX06)
